1-deoxy-D-xylulose 5-phosphate biosynthesis in Metapseudomonas lalkuanensis

Class: Metabolic intermediate biosynthesis. Proteins placed by automatic annotation (unreviewed entries).

Sub-pathway: 1-deoxy-D-xylulose 5-phosphate from D-glyceraldehyde 3-phosphate and pyruvate
Step 1 of 1: 1-deoxy-D-xylulose-5-phosphate synthase (EC 2.2.1.7). Genes: dxs (FXN65_03305, A0A5J6QJX2)
  D-glyceraldehyde 3-phosphate + pyruvate + H(+) = 1-deoxy-D-xylulose 5-phosphate + CO2 [RHEA:12605]
